One subsystem of EMBL GEMs Methylovulum psychrotolerans HV10 M2, a genome-scale metabolic model of Methylovulum psychrotolerans HV10 M2: 38 reactions and 16 genes.
The model file names no subsystems; reactions are grouped by the subsystem or pathway that their identifiers have in BiGG, VMH, KEGG or MetaCyc, so a group may be only a fragment of its pathway.

- 2 Acetyl-CoA <-> Acetoacetyl-CoA + CoA in the cytosol. Acetyl-CoA C-acetyltransferase (EC 2.3.1.9), no gene assigned.
- Acetyl-CoA + Butanoyl-CoA <-> 3-Oxohexanoyl-CoA + CoA in the cytosol. Acetyl-CoA C-acyltransferase (butanoyl-CoA) (r) (EC 2.3.1.9), no gene assigned.
- 3-Oxohexanoyl-CoA + H+ + NADH <-> (S)-3-Hydroxyhexanoyl-CoA + NAD+ in the cytosol. 3-hydroxyacyl-CoA dehydrogenase (3-oxohexanoyl-CoA) (EC 1.1.1.35), no gene assigned.
- (S)-3-Hydroxyhexanoyl-CoA + NAD+ -> 3-Oxohexanoyl-CoA + H+ + NADH in the cytosol. 3-hydroxyacyl-CoA dehydrogenase (3-oxohexanoyl-CoA) (EC 1.1.1.35), encoded by WP_088620855.1.
- Acetyl-CoA + ATP + Bicarbonate -> ADP + H+ + Malonyl-CoA + Phosphate in the cytosol. Acetyl-CoA carboxylase (EC 6.4.1.2), encoded by WP_088617823.1 and WP_088619068.1 and WP_088619291.1 and WP_088619292.1.
- Acyl carrier protein + Malonyl-CoA <-> CoA + Malonyl-[acyl-carrier protein] in the cytosol. Malonyl-CoA-ACP transacylase (EC 2.3.1.86), encoded by WP_088620526.1 or (WP_088620526.1 and WP_088620528.1).
- Acetoacetyl-ACP + 14 H+ + 4 Malonyl-[acyl-carrier protein] + 10 NADPH -> 4 Acyl carrier protein + 4 CO2 + Dodecanoyl-ACP (n-C12:0ACP) + 5 H2O + 10 NADP+ in the cytosol. Fatty acid biosynthesis (n-C12:0), encoded by (WP_088619153.1 and WP_088619711.1 and WP_088619712.1 and WP_088620527.1) or (WP_088619153.1 and WP_088619711.1 and WP_088620134.1 and WP_088620527.1) or (WP_088619153.1 and WP_088619712.1 and WP_088620527.1 and WP_088620529.1) or (WP_088619153.1 and WP_088620134.1 and WP_088620527.1 and WP_088620529.1).
- Acyl carrier protein + Acetyl-CoA <-> Acetyl-ACP + CoA in the cytosol. Acetyl-CoA ACP transacylase (EC 2.3.1.86), encoded by WP_088619711.1 or WP_088620525.1 or (WP_088620525.1 and WP_088620528.1).
- Acetyl-ACP + H+ + Malonyl-[acyl-carrier protein] -> Acyl carrier protein + Acetoacetyl-ACP + CO2 in the cytosol. Beta-ketoacyl-ACP synthase (EC 2.3.1.86), encoded by WP_088619711.1 or WP_088620529.1.
- Acetoacetyl-ACP + 17 H+ + 5 Malonyl-[acyl-carrier protein] + 12 NADPH -> 5 Acyl carrier protein + 5 CO2 + 6 H2O + Myristoyl-ACP (n-C14:0ACP) + 12 NADP+ in the cytosol. Fatty acid biosynthesis (n-C14:0), encoded by (WP_088619153.1 and WP_088619711.1 and WP_088619712.1 and WP_088620527.1) or (WP_088619153.1 and WP_088619711.1 and WP_088620134.1 and WP_088620527.1) or (WP_088619153.1 and WP_088619712.1 and WP_088620527.1 and WP_088620529.1) or (WP_088619153.1 and WP_088620134.1 and WP_088620527.1 and WP_088620529.1).
- Acetoacetyl-ACP + 16 H+ + 5 Malonyl-[acyl-carrier protein] + 11 NADPH -> 5 Acyl carrier protein + 5 CO2 + 6 H2O + 11 NADP+ + Cis-tetradec-7-enoyl-[acyl-carrier protein] (n-C14:1) in the cytosol. Fatty acid biosynthesis (n-C14:1), encoded by WP_088619153.1 and WP_088619711.1 and WP_088619712.1 and WP_088620134.1 and WP_088620527.1.
- Acetoacetyl-ACP + 20 H+ + 6 Malonyl-[acyl-carrier protein] + 14 NADPH -> 6 Acyl carrier protein + 6 CO2 + 7 H2O + 14 NADP+ + Palmitoyl-ACP (n-C16:0ACP) in the cytosol. Fatty acid biosynthesis (n-C16:0), encoded by (WP_088619153.1 and WP_088619711.1 and WP_088619712.1 and WP_088620527.1) or (WP_088619153.1 and WP_088619711.1 and WP_088620134.1 and WP_088620527.1) or (WP_088619153.1 and WP_088619712.1 and WP_088620527.1 and WP_088620529.1) or (WP_088619153.1 and WP_088620134.1 and WP_088620527.1 and WP_088620529.1).
- Acetoacetyl-ACP + 19 H+ + 6 Malonyl-[acyl-carrier protein] + 13 NADPH -> 6 Acyl carrier protein + 6 CO2 + 7 H2O + Cis-hexadec-9-enoyl-[acyl-carrier protein] (n-C16:1) + 13 NADP+ in the cytosol. Fatty acid biosynthesis (n-C16:1), encoded by WP_088619153.1 and WP_088619711.1 and WP_088619712.1 and WP_088620134.1 and WP_088620527.1.
- Acetoacetyl-ACP + 22 H+ + 7 Malonyl-[acyl-carrier protein] + 15 NADPH -> 7 Acyl carrier protein + 7 CO2 + 8 H2O + 15 NADP+ + Cis-octadec-11-enoyl-[acyl-carrier protein] (n-C18:1) in the cytosol. Fatty acid biosynthesis (n-C18:1), encoded by WP_088619153.1 and WP_088619711.1 and WP_088619712.1 and WP_088620134.1 and WP_088620527.1 and WP_088620529.1.
- Dodecanoyl-ACP (n-C12:0ACP) + 2 H+ + Malonyl-[acyl-carrier protein] + NADPH -> (R)-3-Hydroxytetradecanoyl-[acyl-carrier protein] + Acyl carrier protein + CO2 + NADP+ in the cytosol. 3-hydroxy-myristoyl-ACP synthesis, encoded by (WP_088619711.1 and WP_088620527.1) or (WP_088620527.1 and WP_088620529.1).
- Acetyl-CoA + H+ + Malonyl-[acyl-carrier protein] -> Acetoacetyl-ACP + CO2 + CoA in the cytosol. Beta-ketoacyl-ACP synthase (2) (EC 2.3.1.180), encoded by WP_088620525.1.
- H+ + Malonyl-[acyl-carrier protein] -> Acetyl-ACP + CO2 in the cytosol. Malonyl-ACP decarboxylase (EC 4.1.1.87), encoded by WP_088619711.1.
- Butanoyl-CoA + FAD <-> Crotonoyl-CoA + FADH2 in the cytosol. Acyl-CoA dehydrogenase (butanoyl-CoA) (EC 1.3.99.3), encoded by WP_088620175.1.
- (S)-3-Hydroxybutanoyl-CoA <-> Crotonoyl-CoA + H2O in the cytosol. 3-hydroxyacyl-CoA dehydratase (3-hydroxybutanoyl-CoA) (EC 4.2.1.55), no gene assigned.
- FAD + Hexanoyl-CoA (n-C6:0CoA) <-> FADH2 + Trans-Hex-2-enoyl-CoA in the cytosol. Acyl-CoA dehydrogenase (hexanoyl-CoA) (EC 1.3.99.3), encoded by WP_088620175.1.
- Decanoyl-CoA (n-C10:0CoA) + FAD <-> Trans-Dec-2-enoyl-CoA + FADH2 in the cytosol. Acyl-CoA dehydrogenase (decanoyl-CoA) (EC 1.3.99.3), encoded by WP_088620175.1.
- (S)-3-Hydroxydecanoyl-CoA <-> Trans-Dec-2-enoyl-CoA + H2O in the cytosol. 3-hydroxyacyl-CoA dehydratase (3-hydroxydecanoyl-CoA) (EC 4.2.1.74), no gene assigned.
- Dodecanoyl-CoA (n-C12:0CoA) + FAD -> Trans-Dodec-2-enoyl-CoA + FADH2 in the cytosol. Acyl-CoA dehydrogenase (dodecanoyl-CoA) (EC 1.3.99.3), encoded by WP_088620175.1.
- (S)-3-Hydroxydodecanoyl-CoA <-> Trans-Dodec-2-enoyl-CoA + H2O in the cytosol. 3-hydroxyacyl-CoA dehydratase (3-hydroxydodecanoyl-CoA) (EC 4.2.1.74), no gene assigned.
- FAD + Tetradecanoyl-CoA (n-C14:0CoA) <-> FADH2 + Trans-Tetradec-2-enoyl-CoA in the cytosol. Acyl-CoA dehydrogenase (tetradecanoyl-CoA) (EC 1.3.99.3), encoded by WP_088620175.1.
- Tetradecenoyl-CoA (n-C14:1CoA) <-> Trans-Tetradec-2-enoyl-CoA in the cytosol. 3-cis-2-trans-enoyl-CoA isomerase (EC 5.3.3.8), encoded by WP_088620855.1.
- (S)-3-Hydroxytetradecanoyl-CoA <-> H2O + Trans-Tetradec-2-enoyl-CoA in the cytosol. 3-hydroxyacyl-CoA dehydratase (3-hydroxytetradecanoyl-CoA) (EC 4.2.1.74), no gene assigned.
- FAD + Palmitoyl-CoA (n-C16:0CoA) <-> FADH2 + Trans-Hexadec-2-enoyl-CoA in the cytosol. Acyl-CoA dehydrogenase (hexadecanoyl-CoA) (EC 1.3.99.3), encoded by WP_088620175.1.
- Hexadecenoyl-CoA (n-C16:1CoA) <-> Trans-Hexadec-2-enoyl-CoA in the cytosol. 3-cis-2-trans-enoyl-CoA isomerase (EC 5.3.3.8), encoded by WP_088620855.1.
- Octadecenoyl-CoA (n-C18:1CoA) <-> Trans-Octadec-2-enoyl-CoA in the cytosol. 3-cis-2-trans-enoyl-CoA isomerase (EC 5.3.3.8), encoded by WP_088620855.1.
- (S)-3-Hydroxybutanoyl-CoA + NAD+ -> Acetoacetyl-CoA + H+ + NADH in the cytosol. 3-hydroxyacyl-CoA dehydrogenase (acetoacetyl-CoA) (EC 1.1.1.35), encoded by WP_088620855.1.
- (S)-3-Hydroxydecanoyl-CoA + NAD+ -> 3-Oxodecanoyl-CoA + H+ + NADH in the cytosol. 3-hydroxyacyl-CoA dehydrogenase (3-oxodecanoyl-CoA) (EC 1.1.1.35), encoded by WP_088620855.1.
- (S)-3-Hydroxydodecanoyl-CoA + NAD+ -> 3-Oxododecanoyl-CoA + H+ + NADH in the cytosol. 3-hydroxyacyl-CoA dehydrogenase (3-oxododecanoyl-CoA) (EC 1.1.1.35), encoded by WP_088620855.1.
- (S)-3-Hydroxytetradecanoyl-CoA + NAD+ -> 3-Oxotetradecanoyl-CoA + H+ + NADH in the cytosol. 3-hydroxyacyl-CoA dehydrogenase (3-oxotetradecanoyl-CoA) (EC 1.1.1.35), encoded by WP_088620855.1.
- H2O + 0.02 CDPdiacylglycerol (E coli) -> CMP + 2 H+ + 0.02 Phosphatidate (E.coli) in the cytosol. CDP-Diacylglycerol pyrophostatase (Ecoli), no gene assigned.
- CTP + H+ + 0.02 Phosphatidate (E.coli) <-> Diphosphate + 0.02 CDPdiacylglycerol (E coli) in the cytosol. CDP-Diacylglycerol synthetase (Ecoli), encoded by WP_088620761.1.
- 3-Oxooctadecanoyl-CoA + H+ + NADH <-> (S)-3-Hydroxyoctadecanoyl-CoA + NAD+ in the cytosol. 3-hydroxyacyl-CoA dehydrogenase (3-oxooctadecanoyl-CoA), peroxisomal (EC 1.1.1.35), no gene assigned.
- (S)-3-Hydroxyoctadecanoyl-CoA + NAD+ -> 3-Oxooctadecanoyl-CoA + H+ + NADH in the cytosol. 3-hydroxyacyl-CoA dehydrogenase (3-oxooctadecanoyl-CoA) (EC 1.1.1.35), encoded by WP_088620855.1.

Subsystem: Membrane Lipid Metabolism